1-deoxy-D-xylulose 5-phosphate biosynthesis in Flagellimonas maritima

Class: Metabolic intermediate biosynthesis. Proteins placed by automatic annotation (unreviewed entries).

Sub-pathway: 1-deoxy-D-xylulose 5-phosphate from D-glyceraldehyde 3-phosphate and pyruvate
Step 1 of 1: 1-deoxy-D-xylulose-5-phosphate synthase (EC 2.2.1.7). Genes: dxs (HME9304_01731, A0A2Z4LTN2)
  D-glyceraldehyde 3-phosphate + pyruvate + H(+) = 1-deoxy-D-xylulose 5-phosphate + CO2 [RHEA:12605]
